Organism: Olea europaea var. sylvestris
Source: Oeuropaea_sylvestrisCyc enzyme list, placed on PMN pathways by enzyme name (computationally predicted pathway/genome database)

Steps:
1. L-aspartate + 2-oxoglutarate <=> oxaloacetate + L-glutamate (EC 2.6.1.1)
   enzyme: aspartate transaminase, encoded by Oeu032173.1, Oeu064590.1, Oeu012639.1, Oeu034199.1, Oeu022403.1, Oeu028170.2, Oeu056773.1, Oeu053250.2, Oeu053564.1, Oeu011270.1, Oeu040712.1, Oeu051794.2
2. oxaloacetate + NADH + H+ <=> (S)-malate + NAD+ (EC 1.1.1.37)
   enzyme: malate dehydrogenase, encoded by Oeu008558.1, Oeu054042.1, Oeu035817.4, Oeu059274.1, Oeu005392.1, Oeu023187.1, Oeu031214.2, Oeu061191.1, Oeu053167.1, Oeu061514.1, Oeu053173.1, Oeu059803.1, Oeu011500.1, Oeu023609.1, Oeu047010.2, Oeu064187.1, Oeu007169.1, Oeu059149.1, Oeu063213.1, Oeu002897.2, Oeu015265.1, Oeu022208.1, Oeu012606.2, Oeu005735.1, Oeu008557.1

Genes (37): Oeu032173.1, Oeu064590.1, Oeu012639.1, Oeu034199.1, Oeu022403.1, Oeu028170.2, Oeu056773.1, Oeu053250.2, Oeu053564.1, Oeu011270.1, Oeu040712.1, Oeu051794.2, Oeu008558.1, Oeu054042.1, Oeu035817.4, Oeu059274.1, Oeu005392.1, Oeu023187.1, Oeu031214.2, Oeu061191.1, Oeu053167.1, Oeu061514.1, Oeu053173.1, Oeu059803.1, Oeu011500.1, Oeu023609.1, Oeu047010.2, Oeu064187.1, Oeu007169.1, Oeu059149.1, Oeu063213.1, Oeu002897.2, Oeu015265.1, Oeu022208.1, Oeu012606.2, Oeu005735.1, Oeu008557.1

This is the pathway L-aspartate degradation II

Identifier: MALATE-ASPARTATE-SHUTTLE-PWY
Pathway class: Generation of Precursor Metabolites and Energy
Evidence in the reference record: computational

Summary (from the reference record of this pathway):
In this eukaryotic route of aspartate degradation, aspartate is converted to malate as part of the reversible malate-aspartate shuttle. This pathway spans the mitochondrial and cytoplasmic spaces, transferring reducing equivalents across the mitochondrial membrane. It is one of several shuttle mechanisms used to transfer electrons from cytosolic NADH produced by glycolysis into the mitochondrion, because NADH itself cannot cross the inner mitochondrial membrane. Inside the mitochondrion, NADH can be oxidized by the electron transport chain to produce ATP.

In the cytosolic reactions of this shuttle shown here, oxaloacetate produced by transamination of aspartate is reduced to malate by electrons from NADH. Malate is transported into the mitochondrial matrix via the malate-α-ketoglutarate carrier. There, malate is oxidized by NAD+ back to oxaloacetate, forming NADH. Mitochondrial oxaloacetate (which also does not readily cross the inner mitochondrial membrane) is transaminated to aspartate, which can be transported back to the cytosol via the glutamate-aspartate carrier. In the cytosol, oxaloacetate is regenerated by transamination of aspartate. Because this shuttle is reversible, electrons from NADH are brought into the mitochondrion when the NADH/NAD+ ratio is higher in the cytosol than in the mitochondrial matrix. The malate-aspartate shuttle yields approximately 3 molecules of ATP per molecule of cytosolic NADH [Voet04].

In mammals, this shuttle is found in liver, heart and kidney. The malate-aspartate shuttle may be present in fungi [PMID 14622413]. In plants, however, a malate/oxaloacetate shuttle has been described [PMID 14671011].

In another route of aspartate degradation in eukaryotes and prokaryotes, aspartate is converted to the corresponding keto acid, oxaloacetate (a TCA cycle I (prokaryotic) intermediate), by the transamination reaction shown here (see pathway L-aspartate degradation I). This reversible reaction also biosynthesizes aspartate (see pathway L-aspartate biosynthesis). In addition, aspartate is a precursor for many other compounds including lysine, threonine, methionine and NAD+ (see aspartate superpathway and pathway L-aspartate biosynthesis). In mammals and most land vertebrates, aspartate can also be degraded by entering the urea cycle at the point of citrulline, and is ultimately converted to fumarate (see pathway urea cycle). In prokaryotes, aspartate can be degraded to fumarate by aspartate ammonia-lyase (see pathway L-glutamate degradation II).
